Organism: Paludibaculum fermentans. Proteins placed by automatic annotation (unreviewed entries).

Member: cysteine desulfurase (EC 2.8.1.7). Genes: iscS (IRI77_09795, A0A7S7NUY7)
  (sulfur carrier)-H + L-cysteine = (sulfur carrier)-SH + L-alanine [RHEA:43892]

Pathway: iron-sulfur cluster biosynthesis (cofactor biosynthesis) in Paludibaculum fermentans.
